Pathway: Ribosome - Gimesia alba
KEGG pathway gaz03010
Organism: Gimesia alba (Prokaryotes > Bacteria > Planctomycetota > Gimesia)
Genes are placed on KEGG's reference pathway by orthology. The organism may not use every step.
Only part of this genome's gene assignments is listed here.
Class: Genetic Information Processing > Translation

## Genes
  rplA (Pan241w_55980): large subunit ribosomal protein L1 [K02863]
  rplJ (Pan241w_55970): large subunit ribosomal protein L10 [K02864]
  rplK (Pan241w_55990): large subunit ribosomal protein L11 [K02867]
  rplN (Pan241w_55790): large subunit ribosomal protein L14 [K02874]
  rplO (Pan241w_55720): large subunit ribosomal protein L15 [K02876]
  rplP (Pan241w_55820): large subunit ribosomal protein L16 [K02878]
  rplQ (Pan241w_55670): large subunit ribosomal protein L17 [K02879]
  rplR (Pan241w_55740): large subunit ribosomal protein L18 [K02881]
  rplB (Pan241w_55860): large subunit ribosomal protein L2 [K02886]
  rplT (Pan241w_14030): large subunit ribosomal protein L20 [K02887]
  rplU (Pan241w_05070): large subunit ribosomal protein L21 [K02888]
  rplV (Pan241w_55840): large subunit ribosomal protein L22 [K02890]
  rplW (Pan241w_55870): large subunit ribosomal protein L23 [K02892]
  rplX (Pan241w_55780): large subunit ribosomal protein L24 [K02895]
  rplY (Pan241w_14240): large subunit ribosomal protein L25 [K02897]
  rpmA (Pan241w_29970): large subunit ribosomal protein L27 [K02899]
  rpmB (Pan241w_12800): large subunit ribosomal protein L28 [K02902]
  rplC (Pan241w_55890): large subunit ribosomal protein L3 [K02906]
  rpmE2 (Pan241w_34550): large subunit ribosomal protein L31 [K02909]
  rpmF (Pan241w_13340): large subunit ribosomal protein L32 [K02911]
  rpmG2 (Pan241w_56030): large subunit ribosomal protein L33 [K02913]
  rplE (Pan241w_55770): large subunit ribosomal protein L5 [K02931]
  rplL_2 (Pan241w_55960): large subunit ribosomal protein L7/L12 [K02935]
  rplI (Pan241w_14280): large subunit ribosomal protein L9 [K02939]
  rpsA_2 (Pan241w_24680): small subunit ribosomal protein S1 [K02945]
  rpsK (Pan241w_55690): small subunit ribosomal protein S11 [K02948]
  rpsL (Pan241w_55930): small subunit ribosomal protein S12 [K02950]
  rpsM (Pan241w_55700): small subunit ribosomal protein S13 [K02952]
  rpsN2 (Pan241w_60580): small subunit ribosomal protein S14 [K02954]
  rpsO (Pan241w_32750): small subunit ribosomal protein S15 [K02956]
  rpsP (Pan241w_31290): small subunit ribosomal protein S16 [K02959]
  rpsQ (Pan241w_55800): small subunit ribosomal protein S17 [K02961]
  rpsR (Pan241w_60570): small subunit ribosomal protein S18 [K02963]
  rpsS (Pan241w_55850): small subunit ribosomal protein S19 [K02965]
  rpsB (Pan241w_34650): small subunit ribosomal protein S2 [K02967]
  rpsC (Pan241w_55830): small subunit ribosomal protein S3 [K02982]
  rpsD (Pan241w_47150): small subunit ribosomal protein S4 [K02986]
  rpsE (Pan241w_55730): small subunit ribosomal protein S5 [K02988]
  rpsF (Pan241w_14260): small subunit ribosomal protein S6 [K02990]
  rpsG (Pan241w_55920): small subunit ribosomal protein S7 [K02992]
  rpsH (Pan241w_55760): small subunit ribosomal protein S8 [K02994]
  rpsI (Pan241w_09180): small subunit ribosomal protein S9 [K02996]
